AGORA2 Weissella ceti NC36: CoA synthesis
Organism: Weissella ceti NC36
7 reactions and 4 genes.

- apoprotein + CoA → acyl carrier protein + H+ + adenosine 3,5-bismonophosphate(4-) in the cytosol. acyl-carrier protein synthase (EC 2.7.8.7), no gene assigned.
- ATP + (R)-Pantothenate → D-4-Phosphopantothenate + ADP + H+ in the cytosol. Pantothenate Kinase (EC 2.7.1.33), encoded by WCNC_RS04780.
- D-4-Phosphopantothenate + ATP + L-cysteine → N-((R)-4-Phosphopantothenoyl)-L-cysteine + AMP + H+ + Diphosphate in the cytosol. Phosphopantothenate-Cysteine Ligase (EC 6.3.2.-, 6.3.2.5), encoded by WCNC_RS02055.
- N-((R)-4-Phosphopantothenoyl)-L-cysteine + H+ → CO2 + Pantetheine 4-phosphate in the cytosol. Phosphopantothenoylcysteine Decarboxylase (EC 4.1.1.36), encoded by WCNC_RS02055 and WCNC_RS02055.
- ATP + H+ + Pantetheine 4-phosphate → Dephospho-CoA + Diphosphate in the cytosol. Phosphopantetheine Adenylyltransferase (Ec 2.7.7.3), encoded by WCNC_RS06265.
- ATP + Dephospho-CoA → ADP + CoA + H+ in the cytosol. Dephospho Coenzyme A Kinase (EC 2.7.1.24), encoded by WCNC_RS06180.
- D-4-Phosphopantothenate + CTP + L-cysteine → N-((R)-4-Phosphopantothenoyl)-L-cysteine + CMP + H+ + Diphosphate in the cytosol. (R)-4-Phosphopantothenate:L-Cysteine Ligase Ec:6.3.2.5, encoded by WCNC_RS02055.